Organism: Bermanella marisrubri. Proteins placed by automatic annotation (unreviewed entries).

Sub-pathway: (R)-pantoate from 3-methyl-2-oxobutanoate
Step 1 of 2: 3-methyl-2-oxobutanoate hydroxymethyltransferase (EC 2.1.2.11). Genes: panB (RED65_14012, Q1N0Z2)
  (6R)-5,10-methylene-5,6,7,8-tetrahydrofolate + 3-methyl-2-oxobutanoate + H2O = 2-dehydropantoate + (6S)-5,6,7,8-tetrahydrofolate [RHEA:11824]
Step 2 of 2: 2-dehydropantoate 2-reductase (EC 1.1.1.169). Genes: RED65_03185 (Q1MXS5), RED65_15988 (Q1N209)
  (R)-pantoate + NADP(+) = 2-dehydropantoate + NADPH + H(+) [RHEA:16233]

Sub-pathway: beta-alanine from L-aspartate
Step 1 of 1: aspartate 1-decarboxylase (EC 4.1.1.11). Genes: panD (RED65_14022, Q1N0Z0)
  L-aspartate + H(+) = beta-alanine + CO2 [RHEA:19497]

Sub-pathway: (R)-pantothenate from (R)-pantoate and beta-alanine
Step 1 of 1: pantoate--beta-alanine ligase (AMP-forming) (EC 6.3.2.1). Genes: panC (RED65_14017, Q1N0Z1)
  (R)-pantoate + beta-alanine + ATP = (R)-pantothenate + AMP + diphosphate + H(+) [RHEA:10912]

Pathway: (R)-pantothenate biosynthesis (cofactor biosynthesis) in Bermanella marisrubri.
